RNA processing > RNA modification
Coffea canephora, MapMan bin assignment (PLAZA 5.0)

Identifier: 16.5
Parent bin: RNA processing
Child terms with annotated genes: RNA processing > RNA modification > adenosine deamination (4); RNA processing > RNA modification > histidine-tRNA maturation (1); RNA processing > RNA modification > tRNA-derived fragment biogenesis (13); RNA processing > RNA modification > N6-threonylcarbamoylation (9); RNA processing > RNA modification > pseudouridylation (15); RNA processing > RNA modification > dihydrouridylation (4); RNA processing > RNA modification > thiolation (6); RNA processing > RNA modification > methylthiolation (1); RNA processing > RNA modification > tRNA methylation (21); RNA processing > RNA modification > mRNA methylation (12); RNA processing > RNA modification > acetylation (4)

RNA processing > RNA modification > adenosine deamination (4):
Cc02_g22680 Cc02_g28290 Cc02_g28310 Cc02_g37770

RNA processing > RNA modification > histidine-tRNA maturation (1):
Cc07_g16490

RNA processing > RNA modification > tRNA-derived fragment biogenesis (13):
- Cc02_g08300
- Cc05_g07530
- Cc11_g12960
- Cc00_g21550
- Cc11_g12940
- Cc05_g03770
- Cc05_g03730
- Cc01_g01910
- Cc11_g12950
- Cc03_g12450
- Cc11_g12930
- Cc11_g12970
- Cc05_g03750

RNA processing > RNA modification > N6-threonylcarbamoylation (9):
Cc01_g06090, Cc01_g11180, Cc02_g01390, Cc02_g18770, Cc02_g24090, Cc04_g08950, Cc04_g08960, Cc06_g13780, Cc07_g00840

RNA processing > RNA modification > pseudouridylation (15):
- Cc00_g00110
- Cc01_g15060
- Cc02_g11450
- Cc02_g19280
- Cc02_g23170
- Cc02_g31830
- Cc02_g34940
- Cc03_g00080
- Cc04_g08770
- Cc07_g00010
- Cc08_g11650
- Cc10_g00930
- Cc10_g00980
- Cc10_g01170
- Cc10_g06370

RNA processing > RNA modification > dihydrouridylation (4):
Cc02_g16820, Cc07_g06290, Cc07_g07740, Cc07_g18910

RNA processing > RNA modification > thiolation (6):
Cc02_g37090, Cc05_g16310, Cc06_g12380, Cc06_g17560, Cc08_g05680, Cc10_g00890

RNA processing > RNA modification > methylthiolation (1):
Cc10_g10120

RNA processing > RNA modification > tRNA methylation (21):
Cc05_g12810, Cc04_g01640, Cc02_g12190, Cc09_g05860, Cc01_g11210, Cc06_g01570, Cc01_g21920, Cc08_g11340, Cc10_g05970, Cc02_g18820, Cc01_g19270, Cc07_g03290, Cc08_g10920, Cc00_g14200, Cc09_g00320, Cc10_g11950, Cc10_g07190, Cc10_g01760, Cc01_g21880, Cc04_g02310, Cc07_g14750

RNA processing > RNA modification > mRNA methylation (12):
Cc01_g19860, Cc02_g11150, Cc02_g23190, Cc03_g00370, Cc04_g12590, Cc06_g01760, Cc06_g06650, Cc06_g22920, Cc06_g23730, Cc07_g10650, Cc08_g16640, Cc09_g01940

RNA processing > RNA modification > acetylation (4):
- Cc01_g06100
- Cc01_g06170
- Cc02_g23680
- Cc07_g16450
